Carbohydrate-active enzymes of one genome, by CAZy family (locus or protein name [GenBank protein]).
Glycoside Hydrolases (GH) in 54 proteins; GlycosylTransferases (GT) in 47 proteins; Polysaccharide Lyases (PL) in 2 proteins; Carbohydrate Esterases (CE) in 3 proteins; Carbohydrate-Binding Modules (CBM) in 6 proteins

GH1
  MBENS4_0809 [BDS33712.1]
GH2
  MBENS4_4300 [BDS37203.1]
GH2+CBM57
  MBENS4_4271 [BDS37174.1]
GH3
  MBENS4_0882 [BDS33785.1]
  MBENS4_0814 [BDS33717.1]
  MBENS4_1637 [BDS34540.1]
  MBENS4_4539 [BDS37442.1]
  MBENS4_4294 [BDS37197.1]
  MBENS4_0423 [BDS33326.1]
GH8
  MBENS4_2455 [BDS35358.1]
GH13
  MBENS4_3451 [BDS36354.1]
  MBENS4_3452 [BDS36355.1]
GH15
  MBENS4_2138 [BDS35041.1]
GH16
  MBENS4_1142 [BDS34045.1]
GH18+CE4+GT2
  MBENS4_3013 [BDS35916.1]
GH23
  MBENS4_1389 [BDS34292.1]
  MBENS4_2936 [BDS35839.1]
  MBENS4_4068 [BDS36971.1]
  MBENS4_0058 [BDS32961.1]
  MBENS4_0298 [BDS33201.1]
GH25
  MBENS4_2797 [BDS35700.1]
GH27
  MBENS4_1984 [BDS34887.1]
  MBENS4_2935 [BDS35838.1]
GH29
  MBENS4_0413 [BDS33316.1]
GH31
  MBENS4_0414 [BDS33317.1]
GH35
  MBENS4_0412 [BDS33315.1]
  MBENS4_0415 [BDS33318.1]
GH39
  MBENS4_2752 [BDS35655.1]
  MBENS4_4314 [BDS37217.1]
GH43
  MBENS4_1977 [BDS34880.1]
  MBENS4_2445 [BDS35348.1]
  MBENS4_2444 [BDS35347.1]
GH43+CBM91
  MBENS4_4315 [BDS37218.1]
  MBENS4_0839 [BDS33742.1]
GH51
  MBENS4_2441 [BDS35344.1]
GH74
  MBENS4_0416 [BDS33319.1]
GH76
  MBENS4_4560 [BDS37463.1]
GH77
  MBENS4_4070 [BDS36973.1]
GH79
  MBENS4_3400 [BDS36303.1]
GH84
  MBENS4_3618 [BDS36521.1]
GH97
  MBENS4_3453 [BDS36356.1]
GH102
  MBENS4_4555 [BDS37458.1]
GH103
  MBENS4_3586 [BDS36489.1]
GH108
  MBENS4_1553 [BDS34456.1]
GH130
  MBENS4_2351 [BDS35254.1]
GH141
  MBENS4_1884 (fragment) [BDS34787.1]
GH142
  MBENS4_2447 [BDS35350.1]
GH146
  MBENS4_1974 [BDS34877.1]
GH171
  MBENS4_3684 [BDS36587.1]
GH186
  MBENS4_0321 [BDS33224.1]
GHnc
  MBENS4_4917 [BDS37820.1]
  MBENS4_4663 [BDS37566.1]
GT2
  MBENS4_1149 [BDS34052.1]
  MBENS4_2458 [BDS35361.1]
  MBENS4_4213 [BDS37116.1]
  MBENS4_2783 [BDS35686.1]
  MBENS4_0322 [BDS33225.1]
  MBENS4_4578 [BDS37481.1]
  MBENS4_2848 [BDS35751.1]
GT4
  MBENS4_2353 (fragment) [BDS35256.1]
  MBENS4_2670 [BDS35573.1]
  MBENS4_2468 [BDS35371.1]
  MBENS4_2102 [BDS35005.1]
  MBENS4_2668 [BDS35571.1]
  MBENS4_1145 [BDS34048.1]
  MBENS4_1151 [BDS34054.1]
  MBENS4_2870 [BDS35773.1]
  MBENS4_2855 [BDS35758.1]
  MBENS4_1147 [BDS34050.1]
  MBENS4_4515 [BDS37418.1]
  MBENS4_2860 [BDS35763.1]
  MBENS4_3820 [BDS36723.1]
  MBENS4_2105 [BDS35008.1]
  MBENS4_1141 [BDS34044.1]
  MBENS4_1413 [BDS34316.1]
  MBENS4_1601 [BDS34504.1]
  MBENS4_2567 (fragment) [BDS35470.1]
  MBENS4_2104 (fragment) [BDS35007.1]
  MBENS4_4125 [BDS37028.1]
GT5
  MBENS4_2750 [BDS35653.1]
GT20
  MBENS4_2137 [BDS35040.1]
  MBENS4_1732 [BDS34635.1]
GT28
  MBENS4_4470 [BDS37373.1]
GT32
  MBENS4_0453 [BDS33356.1]
GT35
  MBENS4_1515 [BDS34418.1]
  MBENS4_2747 [BDS35650.1]
GT39
  MBENS4_4212 [BDS37115.1]
GT41
  MBENS4_0451 [BDS33354.1]
GT51
  MBENS4_3812 [BDS36715.1]
  MBENS4_1698 [BDS34601.1]
  MBENS4_4533 [BDS37436.1]
  MBENS4_2512 [BDS35415.1]
GT119
  MBENS4_4471 [BDS37374.1]
  MBENS4_3725 [BDS36628.1]
GTnc
  MBENS4_2574 [BDS35477.1]
  MBENS4_2781 [BDS35684.1]
  MBENS4_1148 [BDS34051.1]
  MBENS4_2521 [BDS35424.1]
PL1
  MBENS4_2863 [BDS35766.1]
  MBENS4_0836 [BDS33739.1]
CE4
  MBENS4_1919 [BDS34822.1]
CE9
  MBENS4_3617 [BDS36520.1]
CBM48+GH13
  MBENS4_2751 [BDS35654.1]
  MBENS4_2748 [BDS35651.1]
CBM50+CBM50+CBM50+CBM50
  MBENS4_2484 [BDS35387.1]

Name of this entry: Novosphingobium sp. MBES04.